Organism: Nakamurella multipartita DSM 44233. Proteins placed by automatic annotation (unreviewed entries).

Sub-pathway: pyridoxal 5'-phosphate from pyridoxine 5'-phosphate
Step 1 of 1: pyridoxal 5'-phosphate synthase (EC 1.4.3.5). Genes: pdxH (Namu_4707, C8X7Y0)
  pyridoxine 5'-phosphate + O2 = pyridoxal 5'-phosphate + H2O2 [RHEA:15149]
  pyridoxamine 5'-phosphate + O2 + H2O = pyridoxal 5'-phosphate + H2O2 + NH4(+) [RHEA:15817]

Pathway: pyridoxal 5'-phosphate salvage (cofactor metabolism) in Nakamurella multipartita DSM 44233.
